Pathway: Lysine degradation - Bacteroides difficilis
KEGG pathway bds00310
Organism: Bacteroides difficilis (Prokaryotes > Bacteria > Bacteroidota > Bacteroides)
Genes are placed on KEGG's reference pathway by orthology. The organism may not use every step.
Only part of this genome's gene assignments is listed here.
Class: Metabolism > Amino acid metabolism

Reactions:
* Enzyme N6-(dihydrolipoyl)lysine => Enzyme N6-(lipoyl)lysine. Enzyme N6-(dihydrolipoyl)lysine + NAD+ <=> Enzyme N6-(lipoyl)lysine + NADH + H+ (R07618, EC 1.8.1.4). Catalysed by dihydrolipoyl dehydrogenase: lpdA (ACNOGP_04080), lpdA (ACNOGP_18765).
